Pathway: Carbon fixation in photosynthetic organisms - Patiriisocius sp. Uisw_047
KEGG pathway patu00710
Organism: Patiriisocius sp. Uisw_047 (Prokaryotes > Bacteria > Bacteroidota > Patiriisocius)
Projected from a reference pathway through KEGG orthologs, so not all of it need apply to this organism.
Only part of this genome's gene assignments is listed here.
Class: Metabolism > Energy metabolism

Reactions:
* D-Glyceraldehyde 3-phosphate + Glycerone phosphate => D-Fructose 1,6-bisphosphate. D-Fructose 1,6-bisphosphate <=> Glycerone phosphate + D-Glyceraldehyde 3-phosphate (R01068, EC 4.1.2.13). Catalysed by fructose-bisphosphate aldolase, class II: fbaA (ABXT71_00955).
* D-Fructose 1,6-bisphosphate => D-Fructose 6-phosphate. D-Fructose 1,6-bisphosphate + H2O <=> D-Fructose 6-phosphate + Orthophosphate (R00762, EC 3.1.3.11). Catalysed by fructose-1,6-bisphosphatase I: fbp (ABXT71_03070).
* D-Erythrose 4-phosphate + Glycerone phosphate => Sedoheptulose 1,7-bisphosphate. Sedoheptulose 1,7-bisphosphate <=> Glycerone phosphate + D-Erythrose 4-phosphate (R01829, EC 4.1.2.13). Catalysed by fructose-bisphosphate aldolase, class II: fbaA.
* D-Erythrose 4-phosphate + D-Fructose 6-phosphate => Sedoheptulose 7-phosphate + D-Glyceraldehyde 3-phosphate. Sedoheptulose 7-phosphate + D-Glyceraldehyde 3-phosphate <=> D-Erythrose 4-phosphate + D-Fructose 6-phosphate (R08575, EC 2.2.1.2). Catalysed by transaldolase: fsa (ABXT71_12565).
